Pathway: Renin-angiotensin system - Lipotes vexillifer (Yangtze River dolphin)
KEGG pathway lve04614
Organism: Lipotes vexillifer (Yangtze River dolphin) (Eukaryotes > Animals > Mammals > Artiodactyla)
The steps and any description are KEGG's general ones. This genome's genes are matched to them by orthology.
Class: Organismal Systems > Endocrine system

Interactions and regulation (reference wiring, genes placed by orthology)
Angiotensin (1-7) activates MAS1.
Alamandine activates MRGPRD.
REN activates ATP6AP2.
Angiotensin II activates AGTR2 and AGTR1.
Angiotensin A activates AGTR2 and AGTR1.
Angiotensin IV activates LNPEP.
Angiotensin III activates AGTR2 and AGTR1.

Genes
LNPEP (103071064): leucyl-cystinyl aminopeptidase [K01257; EC 3.4.11.3]
ACE (103087287): angiotensin-converting enzyme-like [K01283; EC 3.4.15.1]
PRCP (103075949): lysosomal Pro-X carboxypeptidase [K01285; EC 3.4.16.2]
CTSG (103088005): cathepsin G [K01319; EC 3.4.21.20]
103090225: cathepsin G-like [K01319; EC 3.4.21.20]
PREP (103077492): prolyl endopeptidase [K01322; EC 3.4.21.26]
KLK1 (103081797): kallikrein-1 [K01325; EC 3.4.21.35]
CMA1 (103078045): LOW QUALITY PROTEIN: chymase [K01329; EC 3.4.21.39]
REN (103068873): renin isoform X1 [K01380; EC 3.4.23.15]
MME (103088815): neprilysin-like isoform X1 [K01389; EC 3.4.24.11]
THOP1 (103090843): thimet oligopeptidase [K01392; EC 3.4.24.15]
NLN (103073677): neurolysin, mitochondrial isoform X1 [K01393; EC 3.4.24.16]
AGTR1 (103090648): type-1 angiotensin II receptor [K04166]
AGTR2 (103072424): type-2 angiotensin II receptor-like [K04167]
MAS1 (103075000): proto-oncogene Mas [K04303]
MRGPRD (103081723): LOW QUALITY PROTEIN: MAS-related GPR, member D [K08392]
CPA3 (103070002): LOW QUALITY PROTEIN: mast cell carboxypeptidase A [K08780; EC 3.4.17.1]
ACE2 (103086585): angiotensin-converting enzyme 2 [K09708; EC 3.4.17.23]
AGT (103078157): angiotensinogen [K09821]
ANPEP (103069446): aminopeptidase N [K11140; EC 3.4.11.2]
ENPEP (103079472): glutamyl aminopeptidase-like [K11141; EC 3.4.11.7]
CTSA (103087262): lysosomal protective protein isoform X1 [K13289; EC 3.4.16.5]
ATP6AP2 (103081757): renin receptor [K19514]
